L-ascorbate biosynthesis I (L-galactose pathway)

Organism: Zostera marina
Source: ZmarinaCyc enzyme list, placed on PMN pathways by enzyme name (computationally predicted pathway/genome database)

Steps:
1. β-D-fructofuranose 6-phosphate <=> D-mannopyranose 6-phosphate (EC 5.3.1.8; MANNPISOM-RXN)
   enzyme: mannose-6-phosphate isomerase, encoded by Zosma04g05790, Zosma05g32370
2. D-mannopyranose 6-phosphate => α-D-mannose 1-phosphate (EC 5.4.2.8; PHOSMANMUT-RXN)
   enzyme: phosphomannomutase, encoded by Zosma01g13330, Zosma01g35290
3. H+ + α-D-mannose 1-phosphate + GTP => GDP-α-D-mannose + diphosphate (EC 2.7.7.13; 2.7.7.13-RXN)
   enzyme: mannose-1-phosphate guanylyltransferase, encoded by Zosma03g14110, Zosma05g10600, Zosma05g14320, Zosma03g21530, Zosma02g20670
4. GDP-α-D-mannose <=> GDP-β-L-galactose (EC 5.1.3.18; RXN-1882)
   no enzyme is linked to this step in the database
5. GDP-β-L-galactose + phosphate => H+ + GDP + β-L-galactose 1-phosphate (EC 2.7.7.69; RXNQT-4141)
   enzyme: GDP-L-galactose phosphorylase, encoded by Zosma05g10830, Zosma06g03060
6. β-L-galactose 1-phosphate + H2O => L-galactopyranose + phosphate (EC 3.1.3.93; RXNQT-4142)
   enzyme: L-galactose 1-phosphate phosphatase, encoded by Zosma04g21070, Zosma06g22670, Zosma03g01550
7. L-galactopyranose + NAD+ => H+ + L-galactono-1,4-lactone + NADH (EC 1.1.1.316; RXN-1884)
   enzyme: L-galactose dehydrogenase, encoded by Zosma06g02760
8. 2 oxidized c-type cytochrome + L-galactono-1,4-lactone => L-ascorbate + 2 reduced c-type cytochrome + 3 H+ (EC 1.3.2.3; GALACTONOLACTONE-DEHYDROGENASE-RXN)
   no enzyme is linked to this step in the database

Genes (15): Zosma04g05790, Zosma05g32370, Zosma01g13330, Zosma01g35290, Zosma03g14110, Zosma05g10600, Zosma05g14320, Zosma03g21530, Zosma02g20670, Zosma05g10830, Zosma06g03060, Zosma04g21070, Zosma06g22670, Zosma03g01550, Zosma06g02760

Identifier: PWY-882
Synonyms: vitamin C biosynthesis; ascorbic acid biosynthesis; L-ascorbic acid biosynthesis I; Smirnoff-Wheeler pathway
Pathway class: Ascorbate Biosynthesis
Evidence in the reference record: computational

Summary (from the reference record of this pathway):
Ascorbate (vitamin C) is an important antioxidant and an enzyme cofactor. Higher plants and higher animals (but not humans) can synthesize ascorbate. Plants provide the major dietary vitamin C source for humans. The plant ascorbate biosynthesis pathways have only been recently proposed. They differ from what was found in mammals. About the different routes of ascorbate biosynthesis in plants: The existence of alternative routes in plants and the contribution of each route to ascorbate biosynthesis in vivo have been under debate. Wheeler et al originally proposed a so called linear L-galactose pathway (depicted here) that will require PMI (phosphomannose isomerase), PMM (phosphomannomutase) and VTC1 (GDP-D-mannose pyrophosphorylase) among the others [PMID 9620799]. The failure of detecting PMI activity in many plants in the past has prompted the search for alternative routes and the subsequent proposal of the L-gulose pathway (see L-ascorbate biosynthesis II (L-gulose pathway)) [PMID 12954627], VTC2 cycle (see VTC2 cycle) [PMID 17485667], and extended VTC2 cycle (see extended VTC2 cycle) [PMID 17950389]. However, the recent detection of PMI activity in Arabidopsis, the lower ascorbate contents observed in a PMI silencing line of tobacco, and conversely the higher ascorbate contents obtained in a PMI over-expressing line, and the lower ascorbate levels in the Arabidopsis VTC1 mutants all argue in favor of the linear L-galactose pathway (reviewed in [PMID 18824398]). Another controversial is on VTC2/VTC5. Two activities of VTC2 have been reported, GDP-L-galactose phosphorylase and GDP-L-galactose: hexose-1-P guanylyltransferase. One study suggested the major activity of VTC2 being the guanylyltransferase activity [PMID 17485667], whereas another study suggested phosphorylase being the major activity of VTC2 [PMID 17462988]. The guanylyltransferase activity is critical for the VTC2 cycle and the extended VTC2 cycle. Nonetheless, both activities lead to the formation of L-galactose-1-P, an intermediate in the L-galactose pathway. Arabidopsis double mutants of VTC2/VTC5 are seedling lethal, which can be rescued by supplementation with L-galactose [PMID 17877701]. It demonstrates that the L-galactose pathway is a critical source of ascorbate, at least in Arabidopsis. The extended VTC2 cycle, includes an extra yet unidentified enzyme in comparison with the VTC2 cycle. The putative GDP-D-mannose 2"-epimerase catalyzes the reversible conversion of GDP-D-glucose to GDP-D-mannose. GDP-D-glucose, that can be formed by VTC2, strongly inhibits the GDP-D-mannose 3",5"-epimerase, another enzyme in the VTC2 cycle. Thus, the conversion of the "toxic" GDP-D-glucose by the extended VTC2 cycle puts the pathway in favor over the original VTC2 cycle (reviewed in [PMID 17950389]). In addition, the extended VTC2 cycle can make direct use of D-glucose-1-P which is derived from photosynthesis. The intermediate GDP-sugars in ascorbate biosynthesis are also substrates for cell wall polysaccharides and protein glycosylation. Regulation of ascorbate biosynthesis: Ascorabte biosynthesis is regulated at multiple levels (reviewed in [PMID 18824398]). Jasmonates, which have been shown to increase ascorbate levels in Arabidopsis, were found to induce expression of several genes in the ascorbate biosynthesis pathway, including VTC1, GME (GDP-D-mannose 3",5"-epimerase), and VTC2/VTC5. In addition, VTC2/VTC5, VTC4 (L-galactose-1-P phosphatase), and L-galactono-1,4-lactone dehydrogenase which catalyzes the last step of the L-galactose pathway, were shown regulated by light. The enzyme activity of GME was found under feedback inhibition. Feedback inhibition of VTC2, not at the enzyme activity level, were indicated at the transcriptional level. Experiments with Arabidopsis cell suspension culture indicate that the rate limiting step in ascorbate biosynthesis occurs between D-mannose and L-galactose [PMID 10517845, 16413588]. GME possibly catalyzes the rate limiting step in this pathway [PMID 16413588].
